Protoheme biosynthesis in Sphingopyxis fribergensis

Class: Porphyrin-containing compound metabolism. Proteins placed by automatic annotation (unreviewed entries).

Sub-pathway: protoheme from protoporphyrin-IX
Step 1 of 1: protoporphyrin ferrochelatase (EC 4.98.1.1); coproporphyrin ferrochelatase (EC 4.99.1.9). Genes: hemH (SKP52_00470, A0A0A7PCX2)
  heme b + 2 H(+) = protoporphyrin IX + Fe(2+) [RHEA:22584]
  Fe-coproporphyrin III + 2 H(+) = coproporphyrin III + Fe(2+) [RHEA:49572]
